Phosphatidylglycerol biosynthesis in Falsibacillus albus

Class: Phospholipid metabolism. Proteins placed by automatic annotation (unreviewed entries).

Sub-pathway: phosphatidylglycerol from CDP-diacylglycerol
Step 1 of 2: CDP-diacylglycerol--glycerol-3-phosphate 1-phosphatidyltransferase (EC 2.7.8.5). Genes: pgsA (D9X91_20845, A0A3L7JT07)
  a CDP-1,2-diacyl-sn-glycerol + sn-glycerol 3-phosphate = a 1,2-diacyl-sn-glycero-3-phospho-(1'-sn-glycero-3'-phosphate) + CMP + H(+) [RHEA:12593]
